Organism: Ceratophyllum demersum
Source: MapMan bin assignment (PLAZA 5.0)

Genes assigned to this bin (3):
- CDE04G1173
- CDE06G0108
- CDE07G0973

MapMan bin: Lipid metabolism > glycerolipid biosynthesis > phosphatidylethanolamine > CDP-ethanolamine pathway > CTP:phosphorylethanolamine cytidylyltransferase
Identifier: 5.2.4.1.3
Parent bin: Lipid metabolism > glycerolipid biosynthesis > phosphatidylethanolamine > CDP-ethanolamine pathway
